Organism: Methylotenera mobilis JLW8. Proteins placed by automatic annotation (unreviewed entries).

Sub-pathway: CMP-3-deoxy-D-manno-octulosonate from 3-deoxy-D-manno-octulosonate and CTP
Step 1 of 1: 3-deoxy-manno-octulosonate cytidylyltransferase (EC 2.7.7.38). Genes: kdsB (Mmol_0651, C6WUG2)
  3-deoxy-alpha-D-manno-oct-2-ulosonate + CTP = CMP-3-deoxy-beta-D-manno-octulosonate + diphosphate [RHEA:23448]

Pathway: CMP-3-deoxy-D-manno-octulosonate biosynthesis (nucleotide-sugar biosynthesis) in Methylotenera mobilis JLW8.
